ZNRF4
Organism: Homo sapiens
Evidence: text mining, prediction, high-throughput screens or automatic expansion of pathway diagrams; not curated as such by hand
Identifier: Q8WWF5
Protein name: E3 ubiquitin-protein ligase ZNRF4

Text-mined or predicted regulation:
- Transcription factors without a cited paper, each regulates transcription of ZNRF4: CTCF, EGR1, FOS, FOXA1, HNF4A, PRDM14, STAT1, ZNF263 [PAZAR, DoRothEA confidence D]; NFYB, USF1, USF2, ZNF92 [ReMap, DoRothEA confidence D]